Tetrahydrofolate biosynthesis in Kocuria turfanensis

Class: Cofactor biosynthesis. Proteins placed by automatic annotation (unreviewed entries).

Sub-pathway: 2-amino-4-hydroxy-6-hydroxymethyl-7,8-dihydropteridine diphosphate from 7,8-dihydroneopterin triphosphate
Step 3 of 4: dihydroneopterin aldolase (EC 4.1.2.25). Genes: folB (KTU01_14340, A0A512IC93)
  7,8-dihydroneopterin = 6-hydroxymethyl-7,8-dihydropterin + glycolaldehyde [RHEA:10540]
Step 4 of 4: 2-amino-4-hydroxy-6-hydroxymethyldihydropteridine diphosphokinase (EC 2.7.6.3). Genes: KTU01_14330 (A0A512IC71)
  6-hydroxymethyl-7,8-dihydropterin + ATP = (7,8-dihydropterin-6-yl)methyl diphosphate + AMP + H(+) [RHEA:11412]

Sub-pathway: 7,8-dihydrofolate from 2-amino-4-hydroxy-6-hydroxymethyl-7,8-dihydropteridine diphosphate and 4-aminobenzoate
Step 1 of 2: dihydropteroate synthase (EC 2.5.1.15). Genes: folP (KTU01_14350, A0A512ICA0)
  (7,8-dihydropterin-6-yl)methyl diphosphate + 4-aminobenzoate = 7,8-dihydropteroate + diphosphate [RHEA:19949]

Not placed at a step:
Other members. Genes: KTU01_10830 (A0A512IB89)
